Dimethylallyl diphosphate biosynthesis in Marinimicrobium koreense

Class: Isoprenoid biosynthesis. Proteins placed by automatic annotation (unreviewed entries).

Sub-pathway: dimethylallyl diphosphate from (2E)-4-hydroxy-3-methylbutenyl diphosphate
Step 1 of 1: 4-hydroxy-3-methylbut-2-enyl diphosphate reductase (EC 1.17.7.4). Genes: ispH (EDC38_3170, A0A3N1NLP0)
  dimethylallyl diphosphate + 2 oxidized [2Fe-2S]-[ferredoxin] + H2O = (2E)-4-hydroxy-3-methylbut-2-enyl diphosphate + 2 reduced [2Fe-2S]-[ferredoxin] + 2 H(+) [RHEA:24825]
  isopentenyl diphosphate + 2 oxidized [2Fe-2S]-[ferredoxin] + H2O = (2E)-4-hydroxy-3-methylbut-2-enyl diphosphate + 2 reduced [2Fe-2S]-[ferredoxin] + 2 H(+) [RHEA:24488]
